One subsystem of Psteckii (Penicillium-GEMs), a genome-scale metabolic model of Penicillium steckii: 4 reactions and 6 genes.
The model file names no subsystems; reactions are grouped by the subsystem or pathway that their identifiers have in BiGG, VMH, KEGG or MetaCyc, so a group may be only a fragment of its pathway.

1. no name ENZRXN-19398
   an S-ubiquitinyl-[E1 ubiquitin-activating enzyme]-L-cysteine + an [E2 ubiquitin-conjugating enzyme]-L-cysteine => an [E1 ubiquitin-activating enzyme]-L-cysteine + an S-ubiquitinyl-[E2 ubiquitin-conjugating enzyme]-L-cysteine  (CCO-CYTOSOL)
   Genes: PENSP13T00000003342 or PENSP13T00000004827 or PENSP13T00000006303 or PENSP13T00000009117

2. no name ENZRXN66-4492
   a [ubiquitin] C-terminal glycine + ATP + an [E1 ubiquitin-activating enzyme]-L-cysteine => diphosphate + AMP + an S-ubiquitinyl-[E1 ubiquitin-activating enzyme]-L-cysteine  (CCO-CYTOSOL)
   Genes: PENSP13T00000002301

3. no name ENZRXN-23566
   an [N-terminal E2 ubiquitin-conjugating enzyme]-L-cysteine + an S-ubiquitinyl-[E1 ubiquitin-activating enzyme]-L-cysteine => an [E1 ubiquitin-activating enzyme]-L-cysteine + an S-ubiquitinyl-[an N-terminal E2 ubiquitin-conjugating enzyme]-L-cysteine  (CCO-CYTOSOL)
   Genes: PENSP13T00000002049

4. no name ENZRXN-23567
   an N-terminal amino acyl-[protein] + an S-ubiquitinyl-[an N-terminal E2 ubiquitin-conjugating enzyme]-L-cysteine => an [N-terminal E2 ubiquitin-conjugating enzyme]-L-cysteine + H+ + an N-terminal-monoubiquitinyl-[protein]  (CCO-CYTOSOL)
   Genes: PENSP13T00000002049

Subsystem: protein ubiquitination